RNA biosynthesis > transcriptional regulation > MYB  transcription factor superfamily > transcription factor (MYB-related)
Triticum dicoccoides, MapMan bin assignment (PLAZA 5.0)

Identifier: 15.5.2.2
Parent bin: RNA biosynthesis > transcriptional regulation > MYB  transcription factor superfamily

Genes assigned to this bin (96):
- TRIDC7AG016070
- TRIDC1BG070540
- LOC119328366 (protein RADIALIS-like 4)
- LOC119312358 (protein RADIALIS-like 3)
- TRIDC1AG061610
- TRIDC1BG070030
- LOC119312294 (protein RADIALIS-like 3)
- TRIDC1BG047240
- TRIDC4AG011220
- TRIDC1BG070570
- TRIDC1AG059780
- LOC119342082 (uncharacterized LOC119342082)
- LOC119267208 (transcription factor MYBS1-like)
- TRIDC4AG048530
- TRIDC1BG068090
- LOC119312784 (protein RADIALIS-like 3)
- LOC119330600 (transcription factor MAMYB-like)
- TRIDC7AG023430
- TRIDC1AG059720
- TRIDC2AG077780
- LOC119339765 (transcription factor MYBS3-like)
- LOC119312758 (protein RADIALIS-like 3)
- TRIDC7BG013930
- TRIDC3BG040350
- LOC119340148 (protein RADIALIS-like 3)
- LOC119277692 (transcription factor DIVARICATA-like)
- LOC119293611 (protein RADIALIS-like 3)
- TRIDC1AG041460
- TRIDC1BG068670
- TRIDC7BG005440
- LOC119326647 (myb-like protein H)
- TRIDC3BG012230
- LOC119330753 (protein RADIALIS-like 4)
- TRIDC1AG061640
- TRIDC1AG059680
- LOC119275793 (transcription factor MYBS2-like)
- LOC119305811 (transcription factor RADIALIS-like)
- TRIDC3AG014490
- LOC119274633 (transcription factor DIVARICATA-like)
- LOC119327404 (uncharacterized LOC119327404)
- LOC119312767 (protein RADIALIS-like 3)
- LOC119366384 (transcription factor SRM1-like)
- TRIDC7BG024680
- TRIDC7AG042690
- TRIDC1AG061580
- LOC119268330 (transcription factor MYBS3-like)
- LOC119329491 (nascent polypeptide-associated complex subunit alpha, muscle-specific form-like)
- LOC119305809 (transcription factor RADIALIS-like)
- LOC119338652 (transcription factor KUA1-like)
- TRIDC5BG082480
- TRIDC3AG006490
- LOC119337749 (transcription factor MYBS3-like)
- LOC119275885 (transcription factor MYBS3-like)
- LOC119293600 (protein RADIALIS-like 3)
- TRIDC1BG068110
- TRIDC3BG038050
- TRIDC4AG066940
- TRIDC7AG016090
- TRIDC1BG068680
- TRIDC6AG052040
- LOC119334279 (uncharacterized LOC119334279)
- LOC119291043 (TSL-kinase interacting protein 1-like)
- LOC119334412 (uncharacterized LOC119334412)
- LOC119307657 (transcription factor DIVARICATA-like)
- TRIDC5AG041880
- TRIDC3AG036040
- TRIDC3AG053800
- TRIDC5AG041900
- LOC119339684 (transcription factor MYBS2-like)
- TRIDC5BG045830
- TRIDC1BG070590
- LOC119310484 (myb-like protein H)
- TRIDC1AG059760
- LOC119330236 (TSL-kinase interacting protein 1-like)
- TRIDC3BG017640
- TRIDC3AG013430
- TRIDC3BG019010
- LOC119276220 (transcription factor MYBS3-like)
- LOC119305831 (transcription factor DIVARICATA-like)
- LOC119307580 (myb-like protein J)
- TRIDC1AG059700
- TRIDC6BG060640
- LOC119335501 (uncharacterized LOC119335501)
- LOC119317585 (protein RADIALIS-like 4)
- TRIDC1AG059740
- LOC119285074 (TSL-kinase interacting protein 1-like)
- TRIDC1BG070630
- LOC119331653 (transcription factor MYBS1-like)
- TRIDC7AG016100
- LOC119288273 (TSL-kinase interacting protein 1-like)
- TRIDC7AG042540
- LOC119338849 (transcription factor MAMYB-like)
- LOC119341775 (protein RADIALIS-like 4)
- TRIDC3BG017980
- LOC119312311 (protein RADIALIS-like 3)
- LOC119342139 (uncharacterized LOC119342139)
